urea cycle

Organism: Shewanella oneidensis MR-1
Source: SONE211586Cyc 22.5 (computationally predicted pathway/genome database)

Identifier: PWY-4984
Synonyms: Krebs ornithine cycle; Krebs-Henseleit cycle
Pathway class: Nitrogen Compound Metabolism
Evidence: computational

Reactions in order:
1. 2 ATP + hydrogencarbonate + ammonium => 2 ADP + phosphate + carbamoyl phosphate + 2 H+ (EC 6.3.4.16; RXN-13202)
   enzyme: carbamoyl-phosphate synthase small subunit CarA, encoded by carA (SO_1141); located in cytosol
   enzyme: carbamoyl-phosphate synthase large subunit CarB, encoded by carB (SO_1142)
2. L-ornithine + carbamoyl phosphate <=> H+ + L-citrulline + phosphate (EC 2.1.3.3; ORNCARBAMTRANSFER-RXN)
   enzyme: ornithine carbamoyltransferase ArgF, encoded by argF (SO_0277); located in cytosol
   follows step 5
3. L-aspartate + L-citrulline + ATP => H+ + L-arginino-succinate + diphosphate + AMP (EC 6.3.4.5; ARGSUCCINSYN-RXN)
   enzyme: argininosuccinate synthase ArgG, encoded by argG (SO_0278); located in cytosol
4. L-arginino-succinate => L-arginine + fumarate (EC 4.3.2.1; ARGSUCCINLYA-RXN)
   enzyme: argininosuccinate lyase ArgH, encoded by argH (SO_0279); located in cytosol
5. H2O + L-arginine => urea + L-ornithine (EC 3.5.3.1; ARGINASE-RXN)
   no enzyme is linked to this step in the database

Genes (5): carA, carB, argF, argG, argH
